A KEGG organism pathway
Organism: Aurantimonas sp. HBX-1 (Prokaryotes > Bacteria > Alphaproteobacteria > Aurantimonas)
Derived from the reference map by orthology, which does not show that the pathway is active here.
Only part of this genome's gene assignments is listed here.

Reactions
Methylphosphonate => alpha-D-Ribose 1-methylphosphonate 5-triphosphate. ATP + Methylphosphonate <=> alpha-D-Ribose 1-methylphosphonate 5-triphosphate + Adenine (R10185, EC 2.7.8.37). Catalysed by alpha-D-ribose 1-methylphosphonate 5-triphosphate synthase subunit PhnL: phnL (LXB15_00065); alpha-D-ribose 1-methylphosphonate 5-triphosphate synthase subunit PhnH: phnH (LXB15_00100); alpha-D-ribose 1-methylphosphonate 5-triphosphate synthase subunit PhnG: phnG (LXB15_00105).
alpha-D-Ribose 1-methylphosphonate 5-triphosphate => alpha-D-Ribose 1-methylphosphonate 5-phosphate. alpha-D-Ribose 1-methylphosphonate 5-triphosphate + H2O <=> alpha-D-Ribose 1-methylphosphonate 5-phosphate + Diphosphate (R10186, EC 3.6.1.63). Catalysed by alpha-D-ribose 1-methylphosphonate 5-triphosphate diphosphatase: LXB15_00130.

Name of this pathway: Phosphonate and phosphinate metabolism - Aurantimonas sp. HBX-1
KEGG pathway aub00440
Class: Metabolism > Metabolism of other amino acids
